Vitamins and Cofactor Biosynthesis in Pseudohaliea rubra DSM 19751
Subsystem of EMBL GEMs Pseudohaliea rubra DSM 19751, a genome-scale metabolic model of Pseudohaliea rubra DSM 19751. It holds 3 reactions and 3 genes.
The model file names no subsystems; reactions are grouped by the subsystem or pathway that their identifiers have in BiGG, VMH, KEGG or MetaCyc, so a group may be only a fragment of its pathway.

1. Acyl Carrier Protein Synthase, EC 3.6.1.-
   CoA + H2O → 2 H+ + Pantetheine 4'-phosphate + Adenosine 3',5'-bisphosphate  (cytosol)
   Genes: WP_084592560.1

2. Phosphopantothenate-cysteine ligase, EC 6.3.2.5
   D-4'-Phosphopantothenate + CTP + L-Cysteine → N-((R)-4-Phosphopantothenoyl)-L-cysteine + CDP + H+ + Phosphate  (cytosol)
   Genes: WP_035516801.1

3. Protoporphyrinogen oxidase (anaerobic, FAD)
   3 FAD + Protoporphyrinogen IX → 3 FADH2 + Protoporphyrin  (cytosol)
   Genes: WP_084592658.1

Genes: WP_084592560.1, WP_035516801.1, WP_084592658.1